One subsystem of AGORA2 Faecalibacterium prausnitzii A2 165, a genome-scale metabolic model of Faecalibacterium prausnitzii A2 165, version 2.01: 25 reactions and 14 genes.

1. acyl-CoA dehydrogenase (Isobutiryl-CoA), EC 1.3.8.1
   2 isobutyryl-CoA(4-) + O2 => 2 2-Methylprop-2-enoyl-CoA + 2 Water  (cytosol)
   Genes: g.1372.peg.658

2. dihydroxy-acid dehydratase (2,3-dihydroxy-3-methylbutanoate), EC 4.2.1.9
   (R)-2,3-Dihydroxy-3-methylbutanoate => 3-methyl-2-oxobutanoate + Water  (cytosol)
   Genes: 411483.3.323.peg

3. 3-methyl-2-oxobutanoate synthase, EC 2.3.3.13, 4.1.3.12
   3-Carboxy-3-hydroxy-4-methylpentanoate + Coenzyme A + proton <=> 3-methyl-2-oxobutanoate + Acetyl-CoA + Water  (cytosol)
   Genes: 411483.3.724.peg

4. Valine Transaminase, EC 2.6.1.42, 2.6.1.6
   2-Oxoglutarate + L-valine <=> 3-methyl-2-oxobutanoate + L-glutamate  (cytosol)
   Genes: 411483.3.170_18.peg

5. Isoleucine Transaminase, EC 2.6.1.42
   2-Oxoglutarate + L-isoleucine <=> 3-methyl-2-oxopentanoate + L-glutamate  (cytosol)
   Genes: 411483.3.170_18.peg

6. 2-oxoisovalerate dehydrogenase (acylating; 3-methyl-2-oxopentanoate), EC 1.2.1.25
   3-methyl-2-oxopentanoate + Coenzyme A + Nicotinamide adenine dinucleotide => 2-methylbutanoyl-CoA(4-) + Carbon dioxide + Nicotinamide adenine dinucleotide - reduced  (cytosol)

7. (S)-2-methylbutanoyl-CoA:oxygen 2,3-oxidoreductase, EC 1.3.8.1
   2 2-methylbutanoyl-CoA(4-) + O2 => 2 2-methylcrotonoyl-CoA(4-) + 2 Water  (cytosol)
   Genes: g.1372.peg.658

8. Leucine Transaminase, EC 2.6.1.42, 2.6.1.6, 2.6.1.67
   2-Oxoglutarate + L-leucine <=> 4-methyl-2-oxopentanoate + L-glutamate  (cytosol)
   Genes: 411483.3.170_18.peg

9. 2-oxoisovalerate dehydrogenase (acylating; 4-methyl-2-oxopentaoate), EC 1.2.1.25
   4-methyl-2-oxopentanoate + Coenzyme A + Nicotinamide adenine dinucleotide <=> Carbon dioxide + Isovaleryl-CoA + Nicotinamide adenine dinucleotide - reduced  (cytosol)

10. (2R,3S)-3-methylmalate:NAD+ oxidoreductase
   D-erythro-3-Methylmalate + Nicotinamide adenine dinucleotide => 2-Oxobutanoate + Carbon dioxide + Nicotinamide adenine dinucleotide - reduced  (cytosol)
   Genes: 411483.3.720.peg

11. (S)-2-Aceto-2-hydroxybutanoate pyruvate-lyase (carboxylating), EC 2.2.1.6
   2-Oxobutanoate + Hydroxy ethyl Thiamin diphosphate <=> (S)-2-Aceto-2-hydroxybutanoate + Thiamine diphosphate  (cytosol)
   Genes: 411483.3.325_7.peg or 411483.3.326_6.peg

12. (S)-2-Aceto-2-hydroxybutanoate isomerase, EC 1.1.1.86, 5.4.99.3
   (S)-2-Aceto-2-hydroxybutanoate <=> (R)-3-Hydroxy-3-methyl-2-oxopentanoate  (cytosol)
   Genes: g.1372.peg.2451 or g.1372.peg.2451

13. (R)-2,3-Dihydroxy-3-methylpentanoate:NADP+ oxidoreductase, EC 1.1.1.86
   (R)-2,3-Dihydroxy-3-methylpentanoate + Nicotinamide adenine dinucleotide phosphate <=> (R)-3-Hydroxy-3-methyl-2-oxopentanoate + proton + Nicotinamide adenine dinucleotide phosphate - reduced  (cytosol)
   Genes: g.1372.peg.2451 or g.1372.peg.2451

14. ketol-acid reductoisomerase (2-Acetolactate), EC 1.1.1.86
   (S)-2-Aceto-2-hydroxybutanoate + proton + Nicotinamide adenine dinucleotide phosphate - reduced <=> (R)-2,3-Dihydroxy-3-methylpentanoate + Nicotinamide adenine dinucleotide phosphate  (cytosol)
   Genes: 411483.3.324.peg

15. Dihydroxy-acid dehydratase (2,3-dihydroxy-3-methylpentanoate), EC 4.2.1.9
   (R)-2,3-Dihydroxy-3-methylpentanoate => 3-methyl-2-oxopentanoate + Water  (cytosol)
   Genes: 411483.3.323.peg

16. pyruvatethiamin diphosphate acetaldehydetransferase, EC 2.2.1.6
   proton + Pyruvate + Thiamine diphosphate => Carbon dioxide + Hydroxy ethyl Thiamin diphosphate  (cytosol)
   Genes: 411483.3.peg.325 or 411483.3.peg.326

17. 2-Acetolactate pyruvate-lyase (carboxylating), EC 2.2.1.6
   (S)-2-Acetolactate + Thiamine diphosphate <=> Hydroxy ethyl Thiamin diphosphate + Pyruvate  (cytosol)
   Genes: 411483.3.325_7.peg or 411483.3.326_6.peg

18. 3-isopropylmalate dehydrogenase (EC 1.1.1.85)
   3-Carboxy-2-hydroxy-4-methylpentanoate + Nicotinamide adenine dinucleotide <=> 3-Carboxy-4-methyl-2-oxopentanoate + proton + Nicotinamide adenine dinucleotide - reduced  (cytosol)
   Genes: 411483.3.720.peg

19. 2-Oxo-4-methyl-3-carboxypentanoate decarboxylation, EC 1.1.1.85
   3-Carboxy-4-methyl-2-oxopentanoate + proton => 4-methyl-2-oxopentanoate + Carbon dioxide  (cytosol)

20. 3-isopropylmalate dehydratase, EC 4.2.1.33
   3-Carboxy-2-hydroxy-4-methylpentanoate <=> 2-Isopropylmaleate + Water  (cytosol)
   Genes: 411483.3.721_16.peg or 411483.3.722_15.peg

21. 2-isopropylmalate hydratase, EC 4.2.1.33
   2-Isopropylmaleate + Water <=> 3-Carboxy-3-hydroxy-4-methylpentanoate  (cytosol)
   Genes: 411483.3.721_16.peg or 411483.3.722_15.peg

22. ketol-acid reductoisomerase (2,3-dihydroxy-3-methylbutanoate), EC 1.1.1.86
   (R)-2,3-Dihydroxy-3-methylbutanoate + Nicotinamide adenine dinucleotide phosphate <=> (S)-2-Acetolactate + proton + Nicotinamide adenine dinucleotide phosphate - reduced  (cytosol)
   Genes: 411483.3.324.peg

23. (S)-2-Acetolactate isomerase, EC 5.4.99.3, 1.1.1.86
   (S)-2-Acetolactate <=> 2-Oxo-3-hydroxyisovalerate  (cytosol)
   Genes: 411483.3.324.peg

24. ketol-acid reductoisomerase (2,3-dihydroxy-3-methylbutanoate), EC 1.1.1.86
   (R)-2,3-Dihydroxy-3-methylbutanoate + Nicotinamide adenine dinucleotide phosphate <=> 2-Oxo-3-hydroxyisovalerate + proton + Nicotinamide adenine dinucleotide phosphate - reduced  (cytosol)
   Genes: 411483.3.324.peg

25. 2-Methylacetyl-CoA thiolase, EC 2.3.1.16
   2-methylacetoacetyl-CoA(4-) + Coenzyme A => Acetyl-CoA + Propanoyl-CoA  (cytosol)
   Genes: g.1372.peg.816

Subsystem: Valine, leucine, and isoleucine metabolism